MapMan bin: Cell wall organisation > cutin and suberin > cuticular lipid formation > acyl-reduction pathway
Species: Cucumis sativus
Database: MapMan bin assignment (MapMan store resource 536)
Identifier: 21.9.1.6
Parent bin: Cell wall organisation > cutin and suberin > cuticular lipid formation
Child terms with annotated genes: Cell wall organisation > cutin and suberin > cuticular lipid formation > acyl-reduction pathway > fatty acyl CoA reductase (3)

Cell wall organisation > cutin and suberin > cuticular lipid formation > acyl-reduction pathway > fatty acyl CoA reductase (3):
- csav3_1g014400
- csav3_6g014940
- csav3_6g014930
